A KEGG organism pathway
Organism: Streptomyces halobius (Prokaryotes > Bacteria > Actinomycetota > Streptomyces)
Derived from the reference map by orthology, which does not show that the pathway is active here.
Only part of this genome's gene assignments is listed here.

Reaction sequence 1 (genes listed for only part of it):
1) Sulfate <=> Adenylyl sulfate. ATP + Sulfate <=> Diphosphate + Adenylyl sulfate (R00529, EC 2.7.7.4). Catalysed by sulfate adenylyltransferase subunit 2: cysD (K9S39_12060).
2) Adenylyl sulfate => 3'-Phosphoadenylyl sulfate. ATP + Adenylyl sulfate <=> ADP + 3'-Phosphoadenylyl sulfate (R00509, EC 2.7.1.25). Catalysed by adenylylsulfate kinase: cysC (K9S39_12055).
3) 3'-Phosphoadenylyl sulfate => Sulfite. Reaction R02021.
4) Sulfite <=> Hydrogen sulfide. Reaction R00858 or R00859.

Further reactions:
  O-Acetyl-L-serine + Hydrogen sulfide => L-Cysteine. O-Acetyl-L-serine + Hydrogen sulfide <=> L-Cysteine + Acetate (R00897, EC 2.5.1.47). Catalysed by cysteine synthase: K9S39_10070, K9S39_11285, K9S39_36995.
  O-Succinyl-L-homoserine + Hydrogen sulfide => Succinate + L-Homocysteine. O-Succinyl-L-homoserine + Hydrogen sulfide <=> L-Homocysteine + Succinate (R01288, EC 2.5.1.48). Catalysed by cystathionine gamma-synthase: K9S39_16965, K9S39_17420.
  Thiosulfate => Sulfite. Thiosulfate + Cyanide ion <=> Sulfite + Thiocyanate (R01931, EC 2.8.1.1). Catalysed by thiosulfate/3-mercaptopyruvate sulfurtransferase: K9S39_13120, K9S39_19965.

This pathway is Sulfur metabolism - Streptomyces halobius.
KEGG pathway shau00920
Class: Metabolism > Energy metabolism

Sulfur is an essential element for life and the metabolism of organic sulfur compounds plays an important role in the global sulfur cycle. Sulfur occurs in various oxidation states ranging from +6 in sulfate to -2 in sulfide (H2S). Sulfate reduction can occur in both an energy consuming assimilatory pathway and an energy producing dissimilatory pathway. The assimilatory pathway, which is found in a wide range of organisms, produces reduced sulfur compounds for the biosynthesis of S-containing amino acids and does not lead to direct excretion of sulfide. In the dissimilatory pathway, which is restricted to obligatory anaerobic bacterial and archaeal lineages, sulfate (or sulfur) is the terminal electron acceptor of the respiratory chain producing large quantities of inorganic sulfide. Both pathways start from the activation of sulfate by reaction with ATP to form adenylyl sulfate (APS). In the assimilatory pathway APS is converted to 3'-phosphoadenylyl sulfate (PAPS) and then reduced to sulfite, and sulfite is further reduced to sulfide by the assimilatory sulfite reductase. In the dissimilatory pathway APS is directly reduced to sulfite, and sulfite is further reduced to sulfide by the dissimilatory sulfite reductase. The capacity for oxidation of sulfur is quite widespread among bacteria and archaea, comprising phototrophs and chemolithoautotrophs. The SOX (sulfur-oxidation) system is a well-known sulfur oxidation pathway and is found in both photosynthetic and non-photosynthetic sulfur-oxidizing bacteria. Green sulfur bacteria and purple sulfur bacteria carry out anoxygenic photosynthesis with reduced sulfur compounds such as sulfide and elemental sulfur, as well as thiosulfate (in some species with the SOX system), as the electron donor for photoautotrophic growth. In some chemolithoautotrophic sulfur oxidizers (such as Thiobacillus denitrificans), it has been suggested that dissimilatory sulfur reduction enzymes operate in the reverse direction, forming a sulfur oxidation pathway from sulfite to APS and then to sulfate.

Modules complete in this genome:
  Assimilatory sulfate reduction, sulfate => H2S (M00176)
